DTDP-L-rhamnose biosynthesis in Parachlamydia acanthamoebae UV-7

Class: Carbohydrate biosynthesis. Proteins placed by automatic annotation (unreviewed entries).

Member: dTDP-4-dehydrorhamnose 3,5-epimerase (EC 5.1.3.13). Genes: PUV_26310 (F8KV59), rmlC (PUV_04660, F8KWL1)
  dTDP-4-dehydro-6-deoxy-alpha-D-glucose = dTDP-4-dehydro-beta-L-rhamnose [RHEA:16969]
